# Bacterial secretion system - Lichenicola cladoniae
KEGG pathway lck03070
Organism: Lichenicola cladoniae (Prokaryotes > Bacteria > Alphaproteobacteria > Lichenicola)
Derived from the reference map by orthology, which does not show that the pathway is active here.
Class: Environmental Information Processing > Membrane transport

Gram-negative bacteria secrete a wide range of proteins whose functions include biogenesis of organelles, such as pilli and flagella, nutrient acquisition, virulence, and efflux of drugs and other toxins. Six distinct secretion systems have been shown to mediate protein export through the inner and outer membranes of Gram-negative bacteria. These pathways are highly conserved throughout the Gram-negative bacterial species. In Gram-positive bacteria, secreted proteins are commonly translocated across the single membrane by the Sec pathway or the two-arginine (Tat) pathway.

Genes:
  HN018_07530: TolC family outer membrane protein [K12340]
  HN018_11855: TolC family outer membrane protein [K12340]
  HN018_16100: HlyD family type I secretion periplasmic adaptor subunit [K11003]
  HN018_16105: peptidase domain-containing ABC transporter [K11004]
  gspD (HN018_20300): type II secretion system secretin GspD [K02453]
  HN018_20485: type II secretion system F family protein [K02455]
  gspG (HN018_20500): type II secretion system major pseudopilin GspG [K02456]
  HN018_20255: prepilin-type N-terminal cleavage/methylation domain-containing protein [K02457]
  HN018_20275: type II secretion system protein [K02458]
  HN018_20280: prepilin-type N-terminal cleavage/methylation domain-containing protein [K02459]
  HN018_20305: general secretion pathway protein GspK [K02460]
  HN018_20285: PilN domain-containing protein [K02461]
  HN018_20290: general secretion pathway protein GspM [K02462]
  tadA (HN018_20490): Flp pilus assembly complex ATPase component TadA [K02454; EC 7.4.2.8]
  secF (HN018_07215): protein translocase subunit SecF [K03074]
  secE (HN018_02805): preprotein translocase subunit SecE [K03073]
  secG (HN018_09715): preprotein translocase subunit SecG [K03075]
  secY (HN018_05305): preprotein translocase subunit SecY [K03076]
  yajC (HN018_10210): preprotein translocase subunit YajC [K03210]
  yidC (HN018_09965): membrane protein insertase YidC [K03217]
  secA (HN018_08150): preprotein translocase subunit SecA [K03070; EC 7.4.2.8]
  ftsY (HN018_15150): signal recognition particle-docking protein FtsY [K03110]
  secB (HN018_01580): protein-export chaperone SecB [K03071]
  secB (HN018_12325): protein-export chaperone SecB [K03071]
  ffh (HN018_11525): signal recognition particle protein [K03106; EC 3.6.5.4]
  HN018_17330: twin-arginine translocase TatA/TatE family subunit [K03116]
  tatB (HN018_10175): twin-arginine translocase subunit TatB [K03117]
  tatC (HN018_10180): twin-arginine translocase subunit TatC [K03118]
  HN018_26985: lytic transglycosylase domain-containing protein [K03194]
  HN018_28075: lytic transglycosylase domain-containing protein [K03194]
  HN018_26990: TrbC/VirB2 family protein [K03197]
  HN018_26995: type IV secretion system protein VirB3 [K03198]
  HN018_28085: type IV secretion system protein VirB3 [K03198]
  HN018_27005: hypothetical protein [K03200]
  HN018_28095: hypothetical protein [K03200]
  HN018_28110: hypothetical protein [K03202]
  virB9 (HN018_27025): P-type conjugative transfer protein VirB9 [K03204]
  HN018_28120: TrbG/VirB9 family P-type conjugative transfer protein [K03204]
  HN018_27015: type IV secretion system protein [K03201]
  HN018_28105: type IV secretion system protein [K03201]
  HN018_27020: virB8 family protein [K03203]
  HN018_28115: virB8 family protein [K03203]
  HN018_27030: type IV secretion system protein VirB10 [K03195]
  HN018_28125: hypothetical protein [K03195]
  HN018_27000: VirB4 family type IV secretion/conjugal transfer ATPase [K03199; EC 7.4.2.8]
  HN018_28090: VirB4 family type IV secretion/conjugal transfer ATPase [K03199; EC 7.4.2.8]
  virB11 (HN018_27035): P-type DNA transfer ATPase VirB11 [K03196; EC 7.4.2.8]
  virB11 (HN018_28130): P-type DNA transfer ATPase VirB11 [K03196; EC 7.4.2.8]
  HN018_27040: type IV secretory system conjugative DNA transfer family protein [K03205; EC 7.4.2.8]
  HN018_28135: type IV secretory system conjugative DNA transfer family protein [K03205; EC 7.4.2.8]
  tssI (HN018_11915): type VI secretion system tip protein VgrG [K11904]
  HN018_11985: type VI secretion system tube protein Hcp [K11903]
  tssM (HN018_11890): type VI secretion system membrane subunit TssM [K11891]
  tssL (HN018_11895): type VI secretion system protein TssL [K11892]
  tssH (HN018_11980): type VI secretion system ATPase TssH [K11907]
  tagH (HN018_11905): type VI secretion system-associated FHA domain protein TagH [K11913]
